Organism: Eucalyptus grandis
Source: MapMan bin assignment (PLAZA 5.0)

Subgroup 1 (4):
LOC104419508, LOC104422902, LOC104437959, LOC104449849

Subgroup 2 (2):
- LOC104426372 (phosphoinositide phosphatase SAC8)
- LOC104419580 (phosphoinositide phosphatase SAC6)

Subgroup 3 (1):
- Eucgr.L00012

MapMan bin: Multi-process regulation > phosphatidylinositol and inositol phosphate system > degradation > SAC phosphoinositide phosphatase activities
Identifier: 27.5.2.7
Parent bin: Multi-process regulation > phosphatidylinositol and inositol phosphate system > degradation
Child terms with annotated genes: Multi-process regulation > phosphatidylinositol and inositol phosphate system > degradation > SAC phosphoinositide phosphatase activities > SAC-group-I phosphoinositide 3,5-phosphatase (4); Multi-process regulation > phosphatidylinositol and inositol phosphate system > degradation > SAC phosphoinositide phosphatase activities > SAC-group-II  phosphoinositide 3-/4-phosphatase (2); Multi-process regulation > phosphatidylinositol and inositol phosphate system > degradation > SAC phosphoinositide phosphatase activities > SAC-group-III phosphoinositide phosphatase (1)
